Peptidoglycan recycling in Micromonospora viridifaciens

Class: Cell wall biogenesis. Proteins placed by automatic annotation (unreviewed entries).

Member: anhydro-N-acetylmuramic acid kinase (EC 2.7.1.170). Genes: anmK (GA0074695_5375, A0A1C4ZCH0)
  1,6-anhydro-N-acetyl-beta-muramate + ATP + H2O = N-acetyl-D-muramate 6-phosphate + ADP + H(+) [RHEA:24952]
